Organism: [Pasteurella] mairii. Proteins placed by automatic annotation (unreviewed entries).

Sub-pathway: L-cysteine from L-serine
Step 1 of 2: serine O-acetyltransferase (EC 2.3.1.30). Genes: cysE (NCTC10699_01809, A0A379B7E9)
  L-serine + acetyl-CoA = O-acetyl-L-serine + CoA [RHEA:24560]
Step 2 of 2: cysteine synthase (EC 2.5.1.47). Genes: cysK (NCTC10699_00515, A0A379B342)
  O-acetyl-L-serine + hydrogen sulfide = L-cysteine + acetate [RHEA:14829]

Pathway: L-cysteine biosynthesis (amino-acid biosynthesis) in [Pasteurella] mairii.
